Organism: Cellvibrio mixtus. Proteins placed by automatic annotation (unreviewed entries).

Member: thymidylate synthase (EC 2.1.1.45). Genes: thyA (CBP51_13070, A0A266QDY0)
  dUMP + (6R)-5,10-methylene-5,6,7,8-tetrahydrofolate = 7,8-dihydrofolate + dTMP [RHEA:12104]

Pathway: dTTP biosynthesis (pyrimidine metabolism) in Cellvibrio mixtus.
